Organism: Thalassospira mesophila. Proteins placed by automatic annotation (unreviewed entries).

Sub-pathway: alpha-ribazole from 5,6-dimethylbenzimidazole
Step 1 of 2: nicotinate-nucleotide--dimethylbenzimidazole phosphoribosyltransferase (EC 2.4.2.21). Genes: cobT (TMES_00210, A0A1Y2L5R9)
  5,6-dimethylbenzimidazole + nicotinate beta-D-ribonucleotide = alpha-ribazole 5'-phosphate + nicotinate + H(+) [RHEA:11196]

Pathway: alpha-ribazole biosynthesis (nucleoside biosynthesis) in Thalassospira mesophila.
